Organism: Zea mays
Source: MapMan bin assignment (MapMan store resource 537)

Actin filament protein (16):
- LOC100191561 (putative actin family protein)
- LOC100273396 (Actin-7)
- LOC100273404 (uncharacterized LOC100273404)
- LOC100280540 (actin-2)
- LOC100281811 (actin 2)
- LOC100282267 (actin 1)
- LOC100283878 (uncharacterized LOC100283878)
- LOC100284092 (uncharacterized LOC100284092)
- LOC100304239 (uncharacterized LOC100304239)
- LOC100381643 (putative actin family protein)
- LOC103625937 (actin-1)
- LOC103629275 (actin-97)
- LOC103629276 (actin-97)
- LOC103635981 (actin-97)
- LOC103636793 (actin-7)
- Zm00001d007792

Actin polymerisation (103):
- LOC103627357 (fimbrin-5)
- LOC542409 (profilin homolog 1)
- LOC103633375 (formin-like protein 13)
- LOC110991262 (uncharacterized LOC110991262)
- LOC100383074 (actin-related protein 2/3 complex subunit 5A)
- LOC542411 (Profilin homolog 3)
- LOC100282667 (actin-related protein 2/3 complex subunit 1B)
- LOC103630029 (villin-1)
- LOC100192897 (Actin-depolymerizing factor 4)
- LOC100273564 (F-actin-capping protein subunit alpha)
- LOC103647736 (formin-like protein 11)
- LOC103627700 (formin-like protein 16)
- LOC103641446 (formin-like protein 18)
- LOC100281189 (uncharacterized LOC100281189)
- LOC103645980 (villin-4)
- LOC100381350 (actin-depolymerizing factor 5)
- LOC103646895 (formin-like protein 18)
- LOC103632209 (formin-like protein 8)
- Zm00001d027498
- LOC100216873 (actin protein 2/3 complex subunit 3)
- LOC103653301 (formin-like protein 6)
- LOC100279401 (uncharacterized LOC100279401)
- LOC542410 (profilin homolog 2)
- LOC103629298 (uncharacterized LOC103629298)
- LOC103635938 (lipid phosphate phosphatase delta)
- LOC100193381 (uncharacterized LOC100193381)
- LOC100192466 (uncharacterized LOC100192466)
- LOC103627657 (fimbrin-4)
- LOC103646465 (lipid phosphate phosphatase delta)
- LOC103636403 (formin-like protein 1)
- Zm00001d034326
- LOC100281499 (fimbrin 1)
- LOC103632067 (actin-related protein 2/3 complex subunit 3)
- LOC103626647 (formin-like protein 10)
- LOC100192542 (Formin-like protein 1)
- LOC100279190 (uncharacterized LOC100279190)
- LOC103639252 (protein SCAR2)
- LOC103633599 (uncharacterized LOC103633599)
- LOC100272525 (uncharacterized LOC100272525)
- Zm00001d041516
- Zm00001d034024
- LOC100384238 (uncharacterized LOC100384238)
- Zm00001d035301
- LOC103640164 (formin-like protein 12)
- LOC100282518 (actin-depolymerizing factor)
- LOC103638857 (villin-3)
- LOC103634520 (protein SCAR2)
- LOC103636667 (profilin-7)
- LOC100502300 (uncharacterized LOC100502300)
- Zm00001d016207
- LOC103635403 (probable protein ABIL4)
- Zm00001d027940
- LOC542445 (actin depolymerizing factor)
- Zm00001d030781
- LOC103633391 (formin-like protein 5)
- LOC103651116 (actin-related protein 2/3 complex subunit 3)
- LOC100382409 (Fimbrin-2)
- LOC100273789 (Villin-2)
- LOC103644252 (actin-depolymerizing factor 3)
- Zm00001d035625
- Zm00001d025835
- LOC103634320 (villin-5)
- Zm00001d025836
- LOC100285352 (uncharacterized LOC100285352)
- LOC100286207 (uncharacterized LOC100286207)
- LOC100280568 (actin-depolymerizing factor 3)
- LOC100283110 (profilin A)
- LOC103652160 (formin-like protein 12)
- LOC103639456 (formin-like protein 8)
- LOC541662 (profilin)
- LOC100384280 (Actin-related protein 3)
- LOC103627019 (actin-related protein 2/3 complex subunit 3-like)
- LOC100285480 (actin-depolymerizing factor)
- LOC100282664 (uncharacterized LOC100282664)
- Zm00001d014376
- LOC100277011 (uncharacterized LOC100277011)
- LOC100280108 (actin-depolymerizing factor 5)
- LOC103649534 (uncharacterized LOC103649534)
- LOC100384689 (Actin-related protein 2/3 complex subunit 1A)
- LOC103646223 (actin-related protein 2/3 complex subunit 2B)
- LOC103639123 (villin-2)
- Zm00001d053631
- LOC100282934 (uncharacterized LOC100282934)
- LOC103633595 (actin-related protein 2)
- LOC100279855 (uncharacterized LOC100279855)
- LOC103643397 (formin-like protein 4)
- LOC100383299 (Villin-4)
- LOC103647807 (formin-like protein 5)
- LOC103628540 (actin-related protein 2/3 complex subunit 3)
- LOC103626135 (formin-like protein 4)
- LOC100502470 (uncharacterized LOC100502470)
- Zm00001d024707
- LOC103635078 (villin-2)
- Zm00001d031876
- LOC100285122 (F-actin capping protein alpha subunit)
- LOC100281968 (actin-depolymerizing factor 6)
- LOC100281805 (actin binding protein)
- LOC103634962 (SCAR-like protein 2)
- LOC109942752 (villin-4)
- Zm00001d031780
- LOC100216782 (LOC100273501-like pseudogene)
- LOC100282060 (actin-depolymerizing factor)
- LOC100284156 (protein ABIL1)

Actin (10):
LOC103643249, LOC103635297, LOC103651099, LOC100216987, LOC103643936, LOC100216981, LOC100279338, LOC100275804, LOC103647990, LOC100217304

Myosin motor protein activities (32):
Zm00001d054050, LOC103647272, LOC606398, LOC103634337, LOC100191331, LOC100126801, LOC100275413, LOC100272425, LOC103644344, LOC103625885, LOC100279864, LOC103630218, LOC103630511, LOC103633129, LOC100191388, Zm00001d026006, LOC100276815, LOC103643883, LOC103641203, LOC103635799, LOC541763, LOC103626098, LOC100277427, LOC103632340, LOC100216838,
LOC103625957, LOC103632253, LOC103654209, LOC103637828, LOC103639581, LOC103639338, Zm00001d020904

Actin-membrane compartment interaction (18):
LOC100272971 LOC100273891 LOC100274606 LOC100279886 LOC100280515 LOC100502230 LOC103626210 LOC103629206 LOC103630447 LOC103635773 LOC103636256 LOC103636524 LOC103640580 LOC103643560 LOC103643709 LOC103647964 LOC103650681 LOC103651040

MapMan bin: Cytoskeleton organisation > microfilament network
Identifier: 20.2
Parent bin: Cytoskeleton organisation
Child terms with annotated genes: Cytoskeleton organisation > microfilament network > actin filament protein (16); Cytoskeleton organisation > microfilament network > actin polymerisation (103); Cytoskeleton organisation > microfilament network > actin organisation (10); Cytoskeleton organisation > microfilament network > myosin microfilament-based motor protein activities (32); Cytoskeleton organisation > microfilament network > actin-membrane compartment interaction (18)
